# beta-Alanine metabolism - Emergencia sp. JLR.KK010
KEGG pathway emj00410
Organism: Emergencia sp. JLR.KK010 (Prokaryotes > Bacteria > Clostridia > Emergencia)
Genes are placed on KEGG's reference pathway by orthology. The organism may not use every step.
Only part of this genome's gene assignments is listed here.
Class: Metabolism > Metabolism of other amino acids

## Reactions
- Propanoyl-CoA <=> Propenoyl-CoA. Electron-transferring flavoprotein + Propanoyl-CoA <=> Reduced electron-transferring flavoprotein + Propenoyl-CoA (R04432, EC 1.3.8.1). Catalysed by butyryl-CoA dehydrogenase: V1225_07530.
- beta-Alanine => Pantothenate. ATP + (R)-Pantoate + beta-Alanine <=> AMP + Diphosphate + Pantothenate (R02473, EC 6.3.2.1). Catalysed by pantoate--beta-alanine ligase: panC (V1225_06895).
- L-Aspartate => beta-Alanine. L-Aspartate <=> beta-Alanine + CO2 (R00489, EC 4.1.1.11). Catalysed by aspartate 1-decarboxylase: panD (V1225_06900).
